Carbohydrate-active enzymes of one genome, by CAZy family (locus or protein name [GenBank protein]).
GlycosylTransferases (GT) in 3 proteins

GT2
  FA947_02795 [QHR23663.1]
  FA947_00155 [QHR23231.1]
  FA947_00420 [QHR23280.1]

The entry described above is Mycoplasmoides pneumoniae 16-710.